Protein lipoylation via endogenous pathway in Amycolatopsis pithecellobii

Class: Protein modification. Proteins placed by automatic annotation (unreviewed entries).

Sub-pathway: protein N(6)-(lipoyl)lysine from octanoyl-[acyl-carrier-protein]
Step 1 of 2: lipoyl(octanoyl) transferase (EC 2.3.1.181). Genes: lipB (GKO32_05065, A0A6N7YWW2), lipB (GKO32_30545, A0A6N7Z974)
  octanoyl-[ACP] + L-lysyl-[protein] = N(6)-octanoyl-L-lysyl-[protein] + holo-[ACP] + H(+) [RHEA:17665]
Step 2 of 2: lipoyl synthase (EC 2.8.1.8). Genes: lipA (GKO32_30570, A0A6N7Z982)
  [[Fe-S] cluster scaffold protein carrying a second [4Fe-4S](2+) cluster] + N(6)-octanoyl-L-lysyl-[protein] + 2 oxidized [2Fe-2S]-[ferredoxin] + 2 S-adenosyl-L-methionine + 4 H(+) = [[Fe-S] cluster scaffold protein] + N(6)-[(R)-dihydrolipoyl]-L-lysyl-[protein] + 4 Fe(3+) + 2 hydrogen sulfide + 2 5'-deoxyadenosine + 2 L-methionine + 2 reduced [2Fe-2S]-[ferredoxin] [RHEA:16585]
